# Flagellar assembly - Sphingopyxis indica
KEGG pathway sina02040
Organism: Sphingopyxis indica (Prokaryotes > Bacteria > Alphaproteobacteria > Sphingopyxis)
Derived from the reference map by orthology, which does not show that the pathway is active here.
Only part of this genome's gene assignments is listed here.
Class: Cellular Processes > Cell motility

## Genes
  KNJ79_01060: flagella basal body P-ring formation protein FlgA [K02386]
  KNJ79_01065: flagellar basal body protein [K02387]
  flgC (KNJ79_01070): flagellar basal body rod protein FlgC [K02388]
  KNJ79_01075: flagellar hook capping protein [K02389]
  KNJ79_01080: flagellar hook-basal body complex protein [K02390]
  flgF (KNJ79_01085): flagellar basal body rod protein FlgF [K02391]
  flgG (KNJ79_01090): flagellar basal-body rod protein FlgG [K02392]
  KNJ79_01095: flagellar basal body L-ring protein FlgH [K02393]
  KNJ79_01100: flagellar basal body P-ring protein FlgI [K02394]
  KNJ79_01105: rod-binding protein [K02395]
  flgK (KNJ79_01110): flagellar hook-associated protein FlgK [K02396]
  KNJ79_01115: flagellin-like protein [K02397]
  flgM (KNJ79_01055): flagellar biosynthesis anti-sigma factor FlgM [K02398]
  flhA (KNJ79_01040): flagellar biosynthesis protein FlhA [K02400]
  KNJ79_01145: flagellar type III secretion system protein FlhB [K02401]
  KNJ79_01035: FliA\/WhiG family RNA polymerase sigma factor [K02405]
  KNJ79_01220: flagellin FliC [K02406]
  fliD (KNJ79_01140): flagellar filament capping protein FliD [K02407]
  fliE (KNJ79_01215): flagellar hook-basal body complex protein FliE [K02408]
  fliF (KNJ79_01210): flagellar M-ring protein FliF [K02409]
  fliG (KNJ79_01205): flagellar motor switch protein FliG [K02410]
  KNJ79_01200: flagellar biosynthetic protein [K02411]
  KNJ79_01195: FliI/YscN family ATPase [K02412; EC 7.4.2.8]
  KNJ79_01185: flagellar hook-length control protein FliK [K02414]
  KNJ79_01180: flagellar basal body-associated FliL family protein [K02415]
  KNJ79_01175: flagellar motor switch protein FliM [K02416]
  fliN (KNJ79_01170): flagellar motor switch protein FliN [K02417]
  KNJ79_01165: flagellar biosynthetic protein FliO [K02418]
  fliP (KNJ79_01160): flagellar type III secretion system pore protein FliP [K02419]
  KNJ79_01155: flagellar biosynthetic protein FliQ [K02420]
  fliR (KNJ79_01150): flagellar biosynthetic protein FliR [K02421]
  KNJ79_01135: flagellar protein FliS [K02422]
  motA (KNJ79_01120): flagellar motor stator protein MotA [K02556]
  KNJ79_01125: OmpA family protein [K02557]
  rpoD (KNJ79_14365): RNA polymerase primary sigma factor [K03086]
  rpoN (KNJ79_18770): RNA polymerase sigma-54 factor [K03092]
  KNJ79_01130: sigma-54 dependent transcriptional regulator [K10941]
